A KEGG organism pathway
Organism: Heterocephalus glaber (naked mole-rat) (Eukaryotes > Animals > Mammals > Rodents)
Projected from a reference pathway through KEGG orthologs, so not all of it need apply to this organism.

Interactions and regulation (reference wiring, genes placed by orthology):
* Key: -> activation, -| inhibition, => induced expression, =| repressed expression, --- binding, -+- dissociation, ..> indirect effect, -/- lost interaction, ... state change.
* Akt1/Akt2/Akt3 -> Pde3b
* Pde3b -| 3',5'-Cyclic AMP
* 3',5'-Cyclic AMP -> Prkaca/Prkacb
* Prkaca/Prkacb -> Creb1 group (Creb1, Atf2, Atf4, Creb3l2, Creb3l1, Creb3l3, Creb3l4, Creb3, Creb5); Itpr1/Itpr2/Itpr3; Pfkfb1; the complex of Phka1 group (Phka1, Phkb, Phka2, Phkg1, Phkg2) + Calm2 group (Calm2, Calm1, Calm3, Calml3, Calml5, Calml6, Calml4, 101714220 [CALM]) (phosphorylation)
* Prkaca/Prkacb -| Sik2; Gys2/Gys1; Pkm (phosphorylation)
* Prkaca/Prkacb -> Ppp4r3a group (Ppp4r3a, Ppp4r3b, Ppp4c, 101706954 [SMEK], 101706307 [SMEK]); Prkaa2 group (Prkaa2, Prkaa1, Prkab1, Prkab2, Prkag2, Prkag3, Prkag1) (indirect effect)
* Creb1 group ... Creb1 group
* Ppp4r3a group -| Crtc2 (dephosphorylation)
* Crtc2 ... Crtc2
* Sik2 -| Crtc2 (phosphorylation)
* Prkaa2 group -| Acaca/Acacb (phosphorylation)
* the complex of Phka1 group + Calm2 group -> Pygl/Pygb/Pygm (phosphorylation)
* the complex of Creb1 group + Crtc2 + Ep300/Crebbp => Ppargc1a; Sik1; G6pc2/G6pc1/G6pc3; Pck1/Pck2; Cpt1a/Cpt1b/Cpt1c
* Ppargc1a ... Ppargc1a
* Sik1 -| Crtc2 (phosphorylation)
* Gcg -> Gcgr
* Gcgr -> Gnas/101705689 [GNAS]; Gnaq
* Gnaq -> Plcb1 group (Plcb1, Plcb4, Plcb3, Plcb2)
* Plcb1 group -> D-myo-Inositol 1,4,5-trisphosphate
* D-myo-Inositol 1,4,5-trisphosphate -> Itpr1/Itpr2/Itpr3
* Gnas/101705689 [GNAS] -> Adcy2
* Adcy2 -> 3',5'-Cyclic AMP
* Calcium cation -> Camk2b group (Camk2b, Camk2g, Camk2a, Camk2d); Ppp3cb group (Ppp3cb, Ppp3cc, Ppp3ca, Ppp3r1, Ppp3r2)
* Ppp3cb group -> Crtc2 (dephosphorylation)
* Camk2b group -> Foxo1 (phosphorylation, indirect effect)
* Foxo1 ... Foxo1
* the complex of Ppargc1a + Ppara => G6pc2/G6pc1/G6pc3; Pck1/Pck2; Cpt1a/Cpt1b/Cpt1c
* the complex of Ppargc1a + Foxo1 => G6pc2/G6pc1/G6pc3; Pck1/Pck2; Cpt1a/Cpt1b/Cpt1c
* Malonyl-CoA -| Cpt1a/Cpt1b/Cpt1c
* Prmt1 -> Foxo1
* beta-D-Fructose 2,6-bisphosphate -> Pfkl/Pfkp/Pfkm
* beta-D-Fructose 2,6-bisphosphate -| Fbp2/Fbp1

Genes:
* Akt1 (101700695): AKT serine/threonine kinase 1 [K04456; EC 2.7.11.1]
* Akt2 (101719164): AKT serine/threonine kinase 2 [K04456; EC 2.7.11.1]
* Akt3 (101701289): AKT serine/threonine kinase 3 [K04456; EC 2.7.11.1]
* Pde3b (101724440): phosphodiesterase 3B [K13296; EC 3.1.4.17]
* Gcg (101722590): glucagon [K05259]
* Gcgr (101708959): glucagon receptor [K04583]
* Gnas (101716905): GNAS complex locus [K04632]
* 101705689: guanine nucleotide-binding protein G(s) subunit alpha isoforms short [K04632]
* Adcy2 (101718304): adenylate cyclase 2 [K08042; EC 4.6.1.1]
* Prkaca (101707235): protein kinase cAMP-activated catalytic subunit alpha [K04345; EC 2.7.11.11]
* Prkacb (101721558): protein kinase cAMP-activated catalytic subunit beta [K04345; EC 2.7.11.11]
* Creb1 (101712503): cAMP responsive element binding protein 1 [K05870]
* Atf2 (101717365): activating transcription factor 2 [K04450]
* Atf4 (101724287): activating transcription factor 4 [K04374]
* Creb3l2 (101715715): cAMP responsive element binding protein 3 like 2 [K09048]
* Creb3l1 (101698748): cAMP responsive element binding protein 3 like 1 [K09048]
* Creb3l3 (101716023): cAMP responsive element binding protein 3 like 3 [K09048]
* Creb3l4 (101706643): cAMP responsive element binding protein 3 like 4 [K09048]
* Creb3 (101718447): cAMP responsive element binding protein 3 [K09048]
* Creb5 (101703315): cAMP responsive element binding protein 5 [K09047]
* Ppp4r3a (101710488): protein phosphatase 4 regulatory subunit 3A [K17491]
* 101706954: serine/threonine-protein phosphatase 4 regulatory subunit 3B-like [K17491]
* 101706307: serine/threonine-protein phosphatase 4 regulatory subunit 3B [K17491]
* Ppp4r3b (101706981): protein phosphatase 4 regulatory subunit 3B [K17491]
* Ppp4c (101701412): protein phosphatase 4 catalytic subunit [K15423; EC 3.1.3.16]
* Crtc2 (101709168): CREB regulated transcription coactivator 2 [K16333]
* Sik2 (101724122): salt inducible kinase 2 [K16311; EC 2.7.11.1]
* Ep300 (101711512): E1A binding protein p300 [K04498; EC 2.3.1.48]
* Crebbp (101714025): CREB binding protein [K04498; EC 2.3.1.48]
* Ppargc1a (101703716): PPARG coactivator 1 alpha [K07202]
* Sik1 (101702040): salt inducible kinase 1 [K19008; EC 2.7.11.1]
* Gnaq (101715420): G protein subunit alpha q [K04634]
* Plcb1 (101725860): phospholipase C beta 1 [K05858; EC 3.1.4.11]
* Plcb4 (101696454): phospholipase C beta 4 [K05858; EC 3.1.4.11]
* Plcb3 (101697744): phospholipase C beta 3 [K05858; EC 3.1.4.11]
* Plcb2 (101708380): phospholipase C beta 2 [K05858; EC 3.1.4.11]
* Itpr1 (101706047): inositol 1,4,5-trisphosphate receptor type 1 [K04958]
* Itpr2 (101716022): inositol 1,4,5-trisphosphate receptor type 2 [K04959]
* Itpr3 (101706978): inositol 1,4,5-trisphosphate receptor type 3 [K04960]
* Ppp3cb (101708178): protein phosphatase 3 catalytic subunit beta [K04348; EC 3.1.3.16]
* Ppp3cc (101719947): protein phosphatase 3 catalytic subunit gamma [K04348; EC 3.1.3.16]
* Ppp3ca (101698959): protein phosphatase 3 catalytic subunit alpha [K04348; EC 3.1.3.16]
* Ppp3r1 (101706255): protein phosphatase 3 regulatory subunit B, alpha [K06268]
* Ppp3r2 (101710684): protein phosphatase 3 regulatory subunit B, beta [K06268]
* Camk2b (101718749): calcium/calmodulin dependent protein kinase II beta [K04515; EC 2.7.11.17]
* Camk2g (101713923): calcium/calmodulin dependent protein kinase II gamma [K04515; EC 2.7.11.17]
* Camk2a (101722229): calcium/calmodulin dependent protein kinase II alpha [K04515; EC 2.7.11.17]
* Camk2d (101711305): calcium/calmodulin dependent protein kinase II delta [K04515; EC 2.7.11.17]
* Foxo1 (101707441): forkhead box O1 [K07201]
* Sirt1 (101720282): sirtuin 1 [K11411; EC 2.3.1.286]
* Ppara (101725514): peroxisome proliferator activated receptor alpha [K07294]
* Prmt1 (101721462): protein arginine methyltransferase 1 [K11434; EC 2.1.1.319]
* G6pc2 (101715644): glucose-6-phosphatase catalytic subunit 2 [K01084; EC 3.1.3.9]
* G6pc1 (101708598): glucose-6-phosphatase catalytic subunit [K01084; EC 3.1.3.9]
* G6pc3 (101723886): glucose-6-phosphatase catalytic subunit 3 [K01084; EC 3.1.3.9]
* Pck1 (101708730): phosphoenolpyruvate carboxykinase 1 [K01596; EC 4.1.1.32]
* Pck2 (101706336): phosphoenolpyruvate carboxykinase 2, mitochondrial [K01596; EC 4.1.1.32]
* Cpt1a (101716055): carnitine palmitoyltransferase 1A [K08765; EC 2.3.1.21]
* Cpt1b (101724285): carnitine palmitoyltransferase 1B [K19523; EC 2.3.1.21]
* Cpt1c (101719936): carnitine palmitoyltransferase 1C [K19524; EC 2.3.1.21]
* Gys2 (101699800): glycogen synthase 2 [K00693; EC 2.4.1.11]
* Gys1 (101712358): glycogen synthase 1 [K00693; EC 2.4.1.11]
* Phka1 (101699364): phosphorylase kinase regulatory subunit alpha 1 [K07190]
* Phkb (101706280): phosphorylase kinase regulatory subunit beta [K07190]
* Phka2 (101713572): phosphorylase kinase regulatory subunit alpha 2 [K07190]
* Phkg1 (101707775): phosphorylase kinase catalytic subunit gamma 1 [K00871; EC 2.7.11.19]
* Phkg2 (101700591): phosphorylase kinase catalytic subunit gamma 2 [K00871; EC 2.7.11.19]
* Calm2 (101704751): calmodulin 2 [K02183]
* Calm1 (101713746): calmodulin 1 [K02183]
* Calm3 (101724181): calmodulin 3 [K02183]
* Calml3 (101716865): calmodulin like 3 [K02183]
* Calml5 (101725309): calmodulin like 5 [K02183]
* 101714220: calmodulin-like [K02183]
* Calml6 (101712577): calmodulin like 6 [K02183]
* Calml4 (101707626): calmodulin like 4 [K02183]
* Pygl (101723998): glycogen phosphorylase L [K00688; EC 2.4.1.1]
* Pygb (101717341): glycogen phosphorylase B [K00688; EC 2.4.1.1]
* Pygm (101713354): glycogen phosphorylase, muscle associated [K00688; EC 2.4.1.1]
* Pfkfb1 (101701867): 6-phosphofructo-2-kinase/fructose-2,6-biphosphatase 1 [K19028; EC 2.7.1.105, 3.1.3.46]
* Prkaa2 (101698482): protein kinase AMP-activated catalytic subunit alpha 2 [K07198; EC 2.7.11.31]
* Prkaa1 (101722998): protein kinase AMP-activated catalytic subunit alpha 1 [K07198; EC 2.7.11.31]
* Prkab1 (101705863): protein kinase AMP-activated non-catalytic subunit beta 1 [K07199]
* Prkab2 (101720100): protein kinase AMP-activated non-catalytic subunit beta 2 [K07199]
* Prkag2 (101699641): protein kinase AMP-activated non-catalytic subunit gamma 2 [K07200]
* Prkag3 (101699667): protein kinase AMP-activated non-catalytic subunit gamma 3 [K07200]
* Prkag1 (101721085): protein kinase AMP-activated non-catalytic subunit gamma 1 [K07200]
* Acaca (101706028): acetyl-CoA carboxylase alpha [K11262; EC 6.4.1.2, 6.3.4.14, 2.1.3.15]
* Acacb (101717399): acetyl-CoA carboxylase beta [K01946; EC 6.4.1.2, 6.3.4.14, 2.1.3.15]
* Slc2a1 (101697875): solute carrier family 2 member 1 [K07299]
* Slc2a2 (101699012): solute carrier family 2 member 2 [K07593]
* Gck (101721664): glucokinase [K12407; EC 2.7.1.2]
* Fbp2 (101707693): fructose-bisphosphatase 2 [K03841; EC 3.1.3.11]
* Fbp1 (101708632): fructose-bisphosphatase 1 [K03841; EC 3.1.3.11]
* Pfkl (101724978): phosphofructokinase, liver type [K00850; EC 2.7.1.11]
* Pfkp (101709405): phosphofructokinase, platelet [K00850; EC 2.7.1.11]
* Pfkm (101705614): phosphofructokinase, muscle [K00850; EC 2.7.1.11]
* Pgam1 (101725467): phosphoglycerate mutase 1 [K01834; EC 5.4.2.11]
* Pgam2 (101723534): phosphoglycerate mutase 2 [K01834; EC 5.4.2.11]
* LOC101704135 (101704135): phosphoglycerate mutase 1-like [K01834; EC 5.4.2.11]
* LOC101714576 (101714576): phosphoglycerate mutase 1-like [K01834; EC 5.4.2.11]
* Pkm (101721034): pyruvate kinase, muscle [K00873; EC 2.7.1.40]
* Pdha2 (101710793): pyruvate dehydrogenase E1 component subunit alpha, somatic form, mitochondrial-like [K00161; EC 1.2.4.1]
* Pdha1 (101716937): pyruvate dehydrogenase (lipoamide) alpha 1 [K00161; EC 1.2.4.1]
* Pdhb (101714134): pyruvate dehydrogenase (lipoamide) beta [K00162; EC 1.2.4.1]
* Ldhb (101699088): lactate dehydrogenase B [K00016; EC 1.1.1.27]
* Ldha (101715364): lactate dehydrogenase A [K00016; EC 1.1.1.27]
* Ldhc (101715932): lactate dehydrogenase C [K00016; EC 1.1.1.27]
* Ldhal6b (101703298): lactate dehydrogenase A like 6B [K00016; EC 1.1.1.27]
* 101724420: L-lactate dehydrogenase A chain [K00016; EC 1.1.1.27]

Compounds on the reference map, across all species:
Pyruvate; Acetyl-CoA; 2-Oxoglutarate; D-Glucose; Oxaloacetate; Acyl-CoA; Succinate; Phosphoenolpyruvate; Calcium cation; Malonyl-CoA; D-Fructose 6-phosphate; D-Glucose 1-phosphate; Fumarate; (S)-Malate; Citrate; Glycogen; (S)-Lactate; 3-Phospho-D-glycerate; Isocitrate; D-Fructose 1,6-bisphosphate; 3',5'-Cyclic AMP; 2-Phospho-D-glycerate; beta-D-Fructose 2,6-bisphosphate; alpha-D-Glucose 6-phosphate; beta-D-Glucose 6-phosphate; D-myo-Inositol 1,4,5-trisphosphate

The pathway described above: Glucagon signaling pathway - Heterocephalus glaber (naked mole-rat)
KEGG pathway hgl04922
Class: Organismal Systems > Endocrine system

Glucagon is conventionally regarded as a counterregulatory hormone for insulin and plays a critical anti-hypoglycemic role by maintaining glucose homeostasis in both animals and humans. To increase blood glucose, glucagon promotes hepatic glucose output by increasing glycogenolysis and gluconeogenesis and by decreasing glycogenesis and glycolysis in a concerted fashion via multiple mechanisms. Glucagon also stimulates hepatic mitochondrial beta-oxidation to supply energy for glucose production. Glucagon performs its main effect via activation of adenylate cyclase. The adenylate-cyclase-derived cAMP activates protein kinase A (PKA), which then phosphorylates downstream targets, such as cAMP response element binding protein (CREB) and the bifunctional enzyme 6-phosphofructo-2-kinase/ fructose-2,6-bisphosphatase (one of the isoforms being PFK/FBPase 1, encoded by PFKFB1).

Related pathways:
* Glycolysis / Gluconeogenesis; Citrate cycle (TCA cycle); Fatty acid biosynthesis; Oxidative phosphorylation; Calcium signaling pathway; cAMP signaling pathway; FoxO signaling pathway; Insulin signaling pathway
